D-gluconate degradation in Thyridium curvatum

Class: Carbohydrate acid metabolism. Proteins placed by automatic annotation (unreviewed entries).

Member: gluconokinase (EC 2.7.1.12). Genes: E0L32_000655 (A0A507BB60), E0L32_011688 (A0A507BMG8)
  D-gluconate + ATP = 6-phospho-D-gluconate + ADP + H(+) [RHEA:19433]
